Vegetative structure development

Organism: Nicotiana attenuata
Source: Plant Reactome R-NAT-9031670; GO: developmental vegetative growth (GO:0080186)

Inferred computationally, by protein orthology, from the curated rice pathway; names of forms and residue numbers follow that pathway's proteins.

Part of: Growth and developmental processes
Contains the pathways:
- Regulation of leaf development
- Root structure development

Participating genes (sub-pathways included) (55): A4A49_13077, A4A49_27214, A4A49_30481, A4A49_35829, A4A49_60373, A4A49_61546, ABI2, ARF3_2, ARF7, ARF9_0, ARF9_1, CHR4_1, CINV2_0, CINV2_1, CYP19-4, CYP735A1, EXPA7_0, EXPA7_1, EXPA7_3, FAS1, FH1_1, GLU3, GNA1, HAB1_0, HAB1_1, IAA14, IAA16_1, IAA26, IAA7, LAX2_3, LBD15_0, LBD15_1, LOC109208243, LOC109211550, LOC109227209, LOC109232194, LOC109232401, MEK2, MKK4, NTF4_0, OST48_0, OST48_1, RBOHH_0, RBOHH_1, SAPK10, SFH12, SFH3_0, SFH3_1, SRK2E_0, SRK2E_1, SRK2E_2, TIR1_1, TIR1_2, TOP1, XXT2